A KEGG organism pathway
Organism: Stenotrophomonas aracearum (Prokaryotes > Bacteria > other Gammaproteobacteria > Stenotrophomonas)
Projected from a reference pathway through KEGG orthologs, so not all of it need apply to this organism.
Only part of this genome's gene assignments is listed here.

Reaction sequence 1
Step 1: Choline => Betaine aldehyde. Choline + Acceptor <=> Betaine aldehyde + Reduced acceptor (R01025, EC 1.1.99.1). Catalysed by choline dehydrogenase: betA (PDM28_15955).
Step 2: Betaine aldehyde => Betaine. Betaine aldehyde + NAD+ + H2O <=> Betaine + NADH + 2 H+ (R02565, EC 1.2.1.8). Catalysed by betaine-aldehyde dehydrogenase: betB (PDM28_15950). Alternatively: Betaine aldehyde + NADP+ + H2O <=> Betaine + NADPH + 2 H+ (R02566, EC 1.2.1.8). Catalysed by betaine-aldehyde dehydrogenase: betB.

Reaction sequence 2 (genes listed for only part of it)
Step 1: Tetrahydrofolate <=> 5,10-Methylenetetrahydrofolate. 5,10-Methylenetetrahydrofolate + Glycine + H2O <=> Tetrahydrofolate + L-Serine (R00945, EC 2.1.2.1). Catalysed by glycine hydroxymethyltransferase: PDM28_03230.
Step 2: 5,10-Methylenetetrahydrofolate <=> 5,10-Methenyltetrahydrofolate. 5,10-Methylenetetrahydrofolate + NADP+ <=> 5,10-Methenyltetrahydrofolate + NADPH (R01220, EC 1.5.1.5). Catalysed by methylenetetrahydrofolate dehydrogenase (NADP+) / methenyltetrahydrofolate cyclohydrolase: folD (PDM28_08110).
Step 3: 5,10-Methenyltetrahydrofolate <=> 10-Formyltetrahydrofolate. 5,10-Methenyltetrahydrofolate + H2O <=> 10-Formyltetrahydrofolate + H+ (R01655, EC 3.5.4.9). Catalysed by methylenetetrahydrofolate dehydrogenase (NADP+) / methenyltetrahydrofolate cyclohydrolase: folD.
Step 4: 10-Formyltetrahydrofolate <=> Tetrahydrofolate. Reaction R00943.

Reaction sequence 3 (genes listed for only part of it)
Step 1: L-Methionine => S-Adenosyl-L-methionine. Orthophosphate + Diphosphate + S-Adenosyl-L-methionine <=> ATP + L-Methionine + H2O (R00177, EC 2.5.1.6). Catalysed by S-adenosylmethionine synthetase: metK (PDM28_03460).
Step 2: S-Adenosyl-L-methionine => S-Adenosyl-L-homocysteine. Reaction R04858.
Step 3: S-Adenosyl-L-homocysteine => L-Homocysteine. S-Adenosyl-L-homocysteine + H2O <=> Adenosine + L-Homocysteine (R00192, EC 3.13.2.1). Catalysed by adenosylhomocysteinase: ahcY (PDM28_03440).
Step 4: L-Serine + L-Homocysteine => L-Cystathionine. Reaction R01290.

Further reactions
* Tetrahydrofolate <=> 5,10-Methylenetetrahydrofolate. [Protein]-S8-aminomethyldihydrolipoyllysine + Tetrahydrofolate <=> Dihydrolipoylprotein + 5,10-Methylenetetrahydrofolate + Ammonia (R04125, EC 2.1.2.10). Catalysed by glycine cleavage system T protein (aminomethyltransferase): gcvT (PDM28_14400).
* 5,10-Methylenetetrahydrofolate => 5-Methyltetrahydrofolate. 5-Methyltetrahydrofolate + NAD+ <=> 5,10-Methylenetetrahydrofolate + NADH + H+ (R07168, EC 1.5.1.54). Catalysed by methylenetetrahydrofolate reductase (NADH): metF (PDM28_03420).
* 5,10-Methenyltetrahydrofolate => Folinic acid. Folinic acid <=> 5,10-Methenyltetrahydrofolate + H2O (R02300, EC 2.1.2.10). Catalysed by glycine cleavage system T protein (aminomethyltransferase): gcvT.
* 5,10-Methenyltetrahydrofolate => Tetrahydrofolate. 5'-Phosphoribosylglycinamide + 5,10-Methenyltetrahydrofolate + H2O <=> 5'-Phosphoribosyl-N-formylglycinamide + Tetrahydrofolate (R04326, EC 2.1.2.2). Catalysed by phosphoribosylglycinamide formyltransferase 1: purN (PDM28_05170).
* 10-Formyltetrahydrofolate => Tetrahydrofolate. 10-Formyltetrahydrofolate + H2O <=> Formate + Tetrahydrofolate (R00944, EC 3.5.1.10). Catalysed by formyltetrahydrofolate deformylase: purU (PDM28_01420).
* 10-Formyltetrahydrofolate <=> Tetrahydrofolate. 10-Formyltetrahydrofolate + 5'-Phosphoribosylglycinamide <=> Tetrahydrofolate + 5'-Phosphoribosyl-N-formylglycinamide (R04325, EC 2.1.2.2). Catalysed by phosphoribosylglycinamide formyltransferase 1: purN.
* 10-Formyltetrahydrofolate <=> Tetrahydrofolate. 10-Formyltetrahydrofolate + 1-(5'-Phosphoribosyl)-5-amino-4-imidazolecarboxamide <=> Tetrahydrofolate + 1-(5'-Phosphoribosyl)-5-formamido-4-imidazolecarboxamide (R04560, EC 2.1.2.3). Catalysed by phosphoribosylaminoimidazolecarboxamide formyltransferase / IMP cyclohydrolase: purH (PDM28_17205).

Other genes on the map
* gcvP (PDM28_14045): glycine cleavage system P protein (glycine dehydrogenase) [K00281; EC 1.4.4.2]
* lpdA (PDM28_09370): dihydrolipoyl dehydrogenase [K00382; EC 1.8.1.4]
* lpdA (PDM28_12140): dihydrolipoyl dehydrogenase [K00382; EC 1.8.1.4]
* lpdA (PDM28_16485): dihydrolipoyl dehydrogenase [K00382; EC 1.8.1.4]
* gcvH (PDM28_14395): glycine cleavage system H protein [K02437]

Name of this pathway: One carbon pool by folate - Stenotrophomonas aracearum
KEGG pathway sarc00670
Class: Metabolism > Metabolism of cofactors and vitamins

Modules complete in this genome
* Betaine biosynthesis, choline => betaine (M00555)
* Glycine cleavage system (M00621)
